Agrobacterium rosae rho-11.1

Carbohydrate-active enzymes of this genome, by CAZy family (locus or protein name [GenBank protein]).
Taxonomy ID: 1972867
Lineage: cellular organisms; Bacteria; Pseudomonadati; Pseudomonadota; Alphaproteobacteria; Hyphomicrobiales; Rhizobiaceae; Rhizobium/Agrobacterium group; Agrobacterium
Glycoside Hydrolases (GH) in 50 proteins; GlycosylTransferases (GT) in 55 proteins; Polysaccharide Lyases (PL) in 3 proteins; Carbohydrate Esterases (CE) in 4 proteins; Carbohydrate-Binding Modules (CBM) in 9 proteins

GH1
  RMR22_024980 [XUY21667.1]
GH2
  RMR22_007085 [XUY19591.1]
  RMR22_012940 [XUY17936.1]
GH3
  RMR22_019025 [XUY20582.1]
  RMR22_007525 (NagZ) [XUY19674.1]
GH4
  RMR22_016165 [XUY20069.1]
  RMR22_016190 [XUY20074.1]
GH8
  RMR22_022000 [XUY21132.1]
GH13
  RMR22_002320 [XUY18707.1]
  RMR22_010550 [XUY17497.1]
  RMR22_018240 (TreY) [XUY20434.1]
GH16
  RMR22_018810 [XUY20541.1]
  RMR22_021845 [XUY21103.1]
GH19
  RMR22_004075 [XUY19029.1]
GH23
  RMR22_009375 [XUY17273.1]
  RMR22_009350 [XUY17269.1]
  RMR22_004515 [XUY19114.1]
  RMR22_022935 [XUY21302.1]
  RMR22_019690 [XUY20710.1]
GH24
  RMR22_001790 [XUY18606.1]
GH25
  RMR22_009390 [XUY17276.1]
  RMR22_000690 [XUY18404.1]
GH28
  RMR22_019515 [XUY20676.1]
GH32
  RMR22_004025 [XUY19022.1]
GH33
  RMR22_022150 [XUY21161.1]
GH36
  RMR22_019740 [XUY20720.1]
GH42
  RMR22_019750 [XUY20722.1]
  RMR22_025900 [XUY22085.1]
GH43+CBM91
  RMR22_024990 [XUY21669.1]
GH51
  RMR22_024985 (fragment) [XUY21668.1]
  RMR22_024035 [XUY21820.1]
GH88
  RMR22_017420 [XUY20282.1]
GH102
  RMR22_014175 (MltA) [XUY18170.1]
GH103
  RMR22_011780 [XUY19776.1]
  RMR22_020455 [XUY20856.1]
  RMR22_009395 [XUY17277.1]
  RMR22_014810 [XUY18275.1]
GH144
  RMR22_020500 [XUY20864.1]
GH148
  RMR22_019975 [XUY20764.1]
GH154
  RMR22_017440 [XUY20286.1]
GHnc
  RMR22_002105 [XUY18667.1]
  RMR22_011240 [XUY17630.1]
  RMR22_004155 [XUY19044.1]
GT1
  RMR22_013020 [XUY17952.1]
  RMR22_013010 [XUY17950.1]
GT2
  RMR22_001420 [XUY18538.1]
  RMR22_017965 [XUY20385.1]
  RMR22_004390 [XUY19090.1]
  RMR22_021870 [XUY21108.1]
  RMR22_021835 [XUY21101.1]
  RMR22_021990 (BcsA) [XUY21130.1]
  RMR22_015290 [XUY19933.1]
  RMR22_003355 [XUY18894.1]
  RMR22_021825 [XUY21099.1]
  RMR22_021830 [XUY21100.1]
  RMR22_019980 [XUY20765.1]
  RMR22_021860 [XUY21106.1]
GT2+GT2
  RMR22_015190 [XUY19917.1]
  RMR22_014460 [XUY18211.1]
GT2+GT2+GT4
  RMR22_015180 [XUY19915.1]
GT4
  RMR22_020295 [XUY20824.1]
  RMR22_010560 [XUY17499.1]
  RMR22_009995 [XUY17393.1]
  RMR22_012975 [XUY17943.1]
  RMR22_002490 [XUY18737.1]
  RMR22_011430 [XUY17663.1]
  RMR22_020300 [XUY20825.1]
  RMR22_020310 [XUY20827.1]
  RMR22_019930 [XUY20755.1]
  RMR22_019945 [XUY20758.1]
  RMR22_020305 [XUY20826.1]
  RMR22_013015 [XUY17951.1]
  RMR22_010000 [XUY17394.1]
GT4+GH1
  RMR22_011435 [XUY17664.1]
GT5
  RMR22_012020 (GlgA) [XUY17768.1]
GT11
  RMR22_010035 [XUY17401.1]
GT14
  RMR22_019995 [XUY20768.1]
GT19
  RMR22_007150 (LpxB) [XUY19604.1]
GT25
  RMR22_010005 [XUY17395.1]
  RMR22_009150 [XUY19755.1]
  RMR22_010040 [XUY17402.1]
GT28
  RMR22_009285 (MurG) [XUY17257.1]
GT30
  RMR22_002650 (WaaA) [XUY18763.1]
GT35
  RMR22_012005 [XUY17765.1]
GT41
  RMR22_002025 [XUY18651.1]
  RMR22_002055 [XUY18657.1]
GT51
  RMR22_006485 [XUY19477.1]
  RMR22_013470 (MtgA) [XUY18038.1]
  RMR22_003970 [XUY19011.1]
  RMR22_014755 [XUY18265.1]
  RMR22_019575 (PbpC) [XUY20688.1]
GT83
  RMR22_021910 [XUY21116.1]
GT84+GH189+GH94
  RMR22_013550 [XUY18054.1]
GT119
  RMR22_009290 (FtsW) [XUY17258.1]
GTnc
  RMR22_010020 (fragment) [XUY17398.1]
  RMR22_015295 [XUY19934.1]
  RMR22_011420 [XUY17662.1]
PL5
  RMR22_017915 [XUY20375.1]
  RMR22_025375 [XUY21997.1]
PL33
  RMR22_017405 [XUY20279.1]
CE4
  RMR22_010725 (PuuE) [XUY17529.1]
  RMR22_011105 [XUY17603.1]
CE9
  RMR22_021345 (NagA) [XUY21795.1]
CE11
  RMR22_009245 (LpxC) [XUY17249.1]
CBM48+GH13
  RMR22_008165 (GlgX) [XUY17049.1]
  RMR22_012010 (GlgB) [XUY17766.1]
  RMR22_022435 (TreZ) [XUY21217.1]
  RMR22_012030 (GlgX) [XUY17770.1]
CBM50
  RMR22_011925 [XUY17751.1]
  RMR22_004740 [XUY19156.1]
CBM50+CBM50
  RMR22_007480 [XUY19741.1]
CBMnc
  RMR22_004435 [XUY19099.1]